Organism: Blautia wexlerae. Proteins placed by automatic annotation (unreviewed entries).

Sub-pathway: phosphatidylglycerol from CDP-diacylglycerol
Step 1 of 2: CDP-diacylglycerol--glycerol-3-phosphate 1-phosphatidyltransferase (EC 2.7.8.5). Genes: pgsA_1 (BWLFYP14_02813, A0A564WXA7), pgsA_2 (BWLFYP14_02935, A0A564WY06)
  a CDP-1,2-diacyl-sn-glycerol + sn-glycerol 3-phosphate = a 1,2-diacyl-sn-glycero-3-phospho-(1'-sn-glycero-3'-phosphate) + CMP + H(+) [RHEA:12593]

Pathway: phosphatidylglycerol biosynthesis (phospholipid metabolism) in Blautia wexlerae.
